Citric Acid Cycle in Rhizobium gallicum bv gallicum R602
Subsystem of EMBL GEMs Rhizobium gallicum bv gallicum R602, a genome-scale metabolic model of Rhizobium gallicum bv gallicum R602. It holds 9 reactions and 12 genes.
The model file names no subsystems; reactions are grouped by the subsystem or pathway that their identifiers have in BiGG, VMH, KEGG or MetaCyc, so a group may be only a fragment of its pathway.

1. Oxoglutarate dehydrogenase (dihydrolipoamide S-succinyltransferase), EC 2.3.1.61
   CoA + S Succinyldihydrolipoamide -> Succinyl-CoA + Dihydrolipoamide  (cytosol)
   Genes: WP_039846352.1

2. Succinyl-CoA synthetase (ADP-forming), EC 6.2.1.5
   ATP + CoA + Succinate <-> ADP + Phosphate + Succinyl-CoA  (cytosol)
   Genes: WP_039846354.1 and WP_039846355.1

3. Fumarase, EC 4.2.1.2
   Fumarate + H2O <-> L-Malate  (cytosol)
   Genes: WP_039845070.1 or WP_039845071.1

4. Malate dehydrogenase, EC 1.1.1.37
   L-Malate + NAD+ <-> H+ + NADH + Oxaloacetate  (cytosol)
   Genes: WP_022717411.1 or WP_039845765.1

5. Citrate synthase, EC 2.3.3.3
   Acetyl-CoA + H2O + Oxaloacetate -> Citrate + CoA + H+  (cytosol)
   Genes: WP_022715495.1 or WP_039844933.1 or WP_039844934.1

6. Aconitase, EC 4.2.1.3
   Citrate <-> Isocitrate  (cytosol)
   Genes: WP_039846394.1

7. Aconitase (half-reaction B, Isocitrate hydro-lyase), EC 4.2.1.3
   Cis-Aconitate + H2O <-> Isocitrate  (cytosol)
   Genes: WP_039846394.1

8. Isocitrate dehydrogenase (NADP), EC 1.1.1.42
   Isocitrate + NADP+ <-> 2-Oxoglutarate + CO2 + NADPH  (cytosol)
   Genes: WP_039845034.1

9. Aconitase (half-reaction A, Citrate hydro-lyase), EC 4.2.1.3
   Citrate <-> Cis-Aconitate + H2O  (cytosol)
   Genes: WP_039846394.1